One subsystem of Alcaligenes sp. CHO6 (Dengtongchu/Genome-metabolic-model), a genome-scale metabolic model of Alcaligenes sp. CHO6: 22 reactions and 30 genes.
The model file names no subsystems; reactions are grouped by the subsystem or pathway that their identifiers have in BiGG, VMH, KEGG or MetaCyc, so a group may be only a fragment of its pathway.

reaction | equation | compartment | EC | gene rule | PMID
Aldehyde dehydrogenase  indole 3 acetaldehyde  NADP | H2O + Indole 3 acetaldehyde + NADP+ → 2 H+ + Indole 3 acetate + NADPH | cytosol | 1.2.1.5 | WP_003803636.1 or WP_059318770.1 | -
Amidase | H2O + 2 Phenylacetamide → Ammonium + Phenylacetic acid | cytosol | 3.5.1.11, 3.5.1.4 | WP_336579855.1 | -
3-deoxy-D-arabino-heptulosonate 7-phosphate synthetase | D-Erythrose 4-phosphate + H2O + Phosphoenolpyruvate → 2-Dehydro-3-deoxy-D-arabino-heptonate 7-phosphate + Phosphate | cytosol | 2.5.1.54 | WP_272942518.1 | -
3-dehydroquinate synthase | 2-Dehydro-3-deoxy-D-arabino-heptonate 7-phosphate → 3-Dehydroquinate + Phosphate | cytosol | 4.2.3.4 | WP_003805299.1 | -
3-dehydroquinate dehydratase, irreversible | 3-Dehydroquinate → 3-Dehydroshikimate + H2O | cytosol | 4.2.1.10 | WP_003799240.1 or WP_003801879.1 | -
Shikimate dehydrogenase | 3-Dehydroshikimate + H+ + NADPH ⇌ NADP+ + Shikimate | cytosol | 1.1.1.25, 1.1.1.282 | WP_003801885.1 | -
Shikimate kinase | ATP + Shikimate → ADP + H+ + Shikimate 5-phosphate | cytosol | 2.7.1.71 | WP_003805300.1 | -
3-phosphoshikimate 1-carboxyvinyltransferase | Phosphoenolpyruvate + Shikimate 5-phosphate ⇌ 5-O-(1-Carboxyvinyl)-3-phosphoshikimate + Phosphate | cytosol | 2.5.1.19 | WP_003799138.1 or WP_131070689.1 | -
Chorismate synthase | 5-O-(1-Carboxyvinyl)-3-phosphoshikimate → Chorismate + Phosphate | cytosol | 4.2.3.5 | WP_003799574.1 | -
Anthranilate synthase | Chorismate + L-Glutamine → Anthranilate + L-Glutamate + H+ + Pyruvate | cytosol | 4.1.3.27 | WP_131071185.1 or (WP_003804493.1 and WP_131071185.1) | -
Anthranilate phosphoribosyltransferase | Anthranilate + 5-Phospho-alpha-D-ribose 1-diphosphate → Diphosphate + N-(5-Phospho-D-ribosyl)anthranilate | cytosol | 2.4.2.18 | WP_003804497.1 | -
Phosphoribosylanthranilate isomerase (irreversible) | N-(5-Phospho-D-ribosyl)anthranilate → 1-(2-Carboxyphenylamino)-1-deoxy-D-ribulose 5-phosphate | cytosol | 5.3.1.24 | - | -
Indole-3-glycerol-phosphate synthase | 1-(2-Carboxyphenylamino)-1-deoxy-D-ribulose 5-phosphate + H+ → C'-(3-Indolyl)-glycerol 3-phosphate + CO2 + H2O | cytosol | 4.1.1.48 | WP_003804499.1 | -
Tryptophan synthase (indoleglycerol phosphate) | C'-(3-Indolyl)-glycerol 3-phosphate + L-Serine → Glyceraldehyde 3-phosphate + H2O + L-Tryptophan | cytosol | 4.2.1.20 | WP_003800981.1 or WP_003800983.1 | -
Tryptophan synthase (indoleglycerol phosphate) | C'-(3-Indolyl)-glycerol 3-phosphate → Glyceraldehyde 3-phosphate + Indole | cytosol | 4.1.2.8, 4.2.1.20 | WP_003800981.1 or WP_003800983.1 | -
Tryptophan synthase (indole) | Indole + L-Serine → H2O + L-Tryptophan | cytosol | 4.2.1.122, 4.2.1.20 | WP_003800983.1 | -
Phenylalanine transaminase | 2-Oxoglutarate + L-Phenylalanine ⇌ L-Glutamate + Phenylpyruvate | cytosol | 2.6.1.1, 2.6.1.5, 2.6.1.57, 2.6.1.9 | WP_003799106.1 or WP_003800812.1 or WP_003801389.1 or WP_003804381.1 or WP_003805245.1 or WP_003805491.1 or WP_059318849.1 or WP_240209151.1 or WP_301606773.1 or WP_336579954.1 or WP_442892627.1 | -
Tyrosine transaminase | 2-Oxoglutarate + L-Tyrosine ⇌ 3-(4-Hydroxyphenyl)pyruvate + L-Glutamate | cytosol | 2.6.1.1, 2.6.1.5, 2.6.1.57, 2.6.1.9 | WP_003799106.1 or WP_003800812.1 or WP_003801389.1 or WP_003804381.1 or WP_003805245.1 or WP_003805491.1 or WP_059318849.1 or WP_240209151.1 or WP_301606773.1 or WP_336579954.1 or WP_442892627.1 | -
Tyrosine transaminase  irreversible | 3-(4-Hydroxyphenyl)pyruvate + L-Glutamate → 2-Oxoglutarate + L-Tyrosine | cytosol | 2.6.1.1, 2.6.1.5, 2.6.1.57, 2.6.1.9 | WP_003805245.1 or WP_059318849.1 or WP_240209151.1 | -
Chorismate mutase | Chorismate → Prephenate | cytosol | 5.4.99.5 | WP_003799136.1 | -
Prephenate dehydrogenase | NAD+ + Prephenate → 3-(4-Hydroxyphenyl)pyruvate + CO2 + NADH | cytosol | 1.3.1.12 | WP_003799138.1 | -
Prephenate dehydratase | H+ + Prephenate → CO2 + H2O + Phenylpyruvate | cytosol | 4.2.1.51, 4.2.1.91 | WP_003799136.1 | -

Subsystem: Tyrosine, Tryptophan, and Phenylalanine Metabolism